A KEGG organism pathway
Organism: Metapseudomonas lalkuanensis (Prokaryotes > Bacteria > other Gammaproteobacteria > Metapseudomonas)
The steps and any description are KEGG's general ones. This genome's genes are matched to them by orthology.

Reactions
  UDP-glucose <=> UDP-glucuronate. UDP-glucose + H2O + 2 NAD+ <=> UDP-glucuronate + 2 NADH + 2 H+ (R00286, EC 1.1.1.22). Catalysed by UDPglucose 6-dehydrogenase: FXN65_08260, FXN65_12105, FXN65_15135.
  D-Glucose 1-phosphate => UDP-glucose. UTP + D-Glucose 1-phosphate <=> Diphosphate + UDP-glucose (R00289, EC 2.7.7.9). Catalysed by UTP--glucose-1-phosphate uridylyltransferase: galU (FXN65_15130).
  2,5-Dioxopentanoate => 2-Oxoglutarate. 2,5-Dioxopentanoate + NADP+ + H2O <=> 2-Oxoglutarate + NADPH + H+ (R00264, EC 1.2.1.26). Catalysed by 2,5-dioxopentanoate dehydrogenase: FXN65_11350.
  2,5-Dioxopentanoate => 2-Oxoglutarate. 2,5-Dioxopentanoate + NAD+ + H2O <=> 2-Oxoglutarate + NADH + H+ (R11768, EC 1.2.1.-). Catalysed by alpha-ketoglutaric semialdehyde dehydrogenase: FXN65_15210.
  D-Ribulose 5-phosphate <=> D-Xylulose 5-phosphate (R01529, EC 5.1.3.1). Catalysed by ribulose-phosphate 3-epimerase: FXN65_02675.

This pathway is Pentose and glucuronate interconversions - Metapseudomonas lalkuanensis.
KEGG pathway plal00040
Class: Metabolism > Carbohydrate metabolism
